L-proline degradation into L-glutamate in Cohaesibacter marisflavi

Class: Amino-acid degradation. Proteins placed by automatic annotation (unreviewed entries).

Sub-pathway: L-glutamate from L-proline
Step 2 of 2: L-glutamate gamma-semialdehyde dehydrogenase (EC 1.2.1.88); proline dehydrogenase (EC 1.5.5.2). Genes: SAMN04488056_10596 (A0A1I5GP96)
  L-glutamate 5-semialdehyde + NAD(+) + H2O = L-glutamate + NADH + 2 H(+) [RHEA:30235]
  L-proline + a quinone = (S)-1-pyrroline-5-carboxylate + a quinol + H(+) [RHEA:23784]
